A KEGG organism pathway
Organism: Parasphaerochaeta coccoides (Prokaryotes > Bacteria > Spirochaetota > Parasphaerochaeta)
Projected from a reference pathway through KEGG orthologs, so not all of it need apply to this organism.

## Genes
* Spico_1330: DEAD/DEAH box helicase domain protein [K03732; EC 5.6.2.7]
* Spico_1187: enolase [K01689; EC 4.2.1.11]
* Spico_0599: Polyribonucleotide nucleotidyltransferase [K00962; EC 2.7.7.8]
* Spico_0305: DEAD/DEAH box helicase domain protein [K05592; EC 5.6.2.7]
* Spico_0432: ATP-dependent DNA helicase, RecQ family [K03654; EC 5.6.2.4]
* Spico_1234: transcription termination factor Rho [K03628]
* Spico_1689: 2,3 cyclic-nucleotide 2-phosphodiesterase [K18682; EC 3.1.-.-]
* Spico_1788: 6-phosphofructokinase [K00850; EC 2.7.1.11]
* Spico_1678: Chaperone protein dnaK [K04043]
* Spico_0212: 60 kDa chaperonin [K04077; EC 5.6.1.7]
* Spico_0529: poly(A) polymerase [K00970; EC 2.7.7.19]

The pathway described above: RNA degradation - Parasphaerochaeta coccoides
KEGG pathway scc03018
Class: Genetic Information Processing > Folding, sorting and degradation

The correct processing, quality control and turnover of cellular RNA molecules are critical to many aspects in the expression of genetic information. In eukaryotes, two major pathways of mRNA decay exist and both pathways are initiated by poly(A) shortening of the mRNA. In the 5' to 3' pathway, this is followed by decapping which then permits the 5' to 3' exonucleolytic degradation of transcripts. In the 3' to 5' pathway, the exosome, a large multisubunit complex, plays a key role. The exosome exists in archaeal cells, too. In bacteria, endoribonuclease E, a key enzyme involved in RNA decay and processing, organizes a protein complex called degradosome. RNase E or R interacts with the phosphate-dependent exoribonuclease polynucleotide phosphorylase, DEAD-box helicases, and additional factors in the RNA-degrading complex.
